# GPR142
Organism: Pan troglodytes

Ligands in cell-cell communication lists:
1. INSL5 (Insulin-like peptide INSL5): listed by ConnectomeDB2025; inferred from the human pair; PMID 15525639